S-adenosyl-L-methionine biosynthesis in Aeropyrum camini SY1 = JCM 12091

Class: Amino-acid biosynthesis. Proteins placed by automatic annotation (unreviewed entries).

Sub-pathway: S-adenosyl-L-methionine from L-methionine
Step 1 of 1: methionine adenosyltransferase (EC 2.5.1.6). Genes: mat (ACAM_1002, U3TDG5)
  L-methionine + ATP + H2O = S-adenosyl-L-methionine + phosphate + diphosphate [RHEA:21080]
